Nitrotoluene degradation - Streptomyces violaceusniger
KEGG pathway svl00633
Organism: Streptomyces violaceusniger (Prokaryotes > Bacteria > Actinomycetota > Streptomyces)
Derived from the reference map by orthology, which does not show that the pathway is active here.
Class: Metabolism > Xenobiotics biodegradation and metabolism

Reactions
Trinitrotoluene => 4-Hydroxylamino-2,6-dinitrotoluene. Trinitrotoluene + 2 NADPH + 2 H+ <=> 4-Hydroxylamino-2,6-dinitrotoluene + 2 NADP+ + H2O (R08014, EC 1.-.-.-). Catalysed by N-ethylmaleimide reductase: Strvi_7123, Strvi_6007, Strvi_6900.
Trinitrotoluene => 4-Hydroxylamino-2,6-dinitrotoluene. Trinitrotoluene + 2 NADH + 2 H+ <=> 4-Hydroxylamino-2,6-dinitrotoluene + 2 NAD+ + H2O (R08017, EC 1.-.-.-). Catalysed by N-ethylmaleimide reductase: Strvi_7123, Strvi_6007, Strvi_6900.
Trinitrotoluene => 2-Hydroxylamino-4,6-dinitrotoluene. Trinitrotoluene + 2 NADH + 2 H+ <=> 2-Hydroxylamino-4,6-dinitrotoluene + 2 NAD+ + H2O (R08042, EC 1.-.-.-). Catalysed by N-ethylmaleimide reductase: Strvi_7123, Strvi_6007, Strvi_6900.
